DUMP biosynthesis in Nematostella vectensis

Class: Pyrimidine metabolism. Proteins placed by automatic annotation (unreviewed entries).

Sub-pathway: dUMP from dCTP (dUTP route)
Step 2 of 2: dUTP diphosphatase (EC 3.6.1.23). Genes: NEMVEDRAFT_v1g239804 (A7RPL3), NEMVEDRAFT_v1g150861 (A7T934)
  dUTP + H2O = dUMP + diphosphate + H(+) [RHEA:10248]
